MapMan bin: transport > potassium;RNA > regulation of transcription
Species: Chlamydomonas reinhardtii
Database: MapMan bin assignment (MapMan 3, JGI v5.5)
Parent bin: transport > potassium;RNA
Child terms with annotated genes: transport > potassium;RNA > regulation of transcription > MYB domain transcription factor family (1)

transport > potassium;RNA > regulation of transcription > MYB domain transcription factor family (1):
- CHLRE_17g714229v5 (uncharacterized protein)
